Amino sugar and nucleotide sugar metabolism in Desmonostoc muscorum
Subsystem of Nostoc_muscorum_FACHB-395_SEED_model (elenagasl/regolith-fertilization-models), a genome-scale metabolic model of Desmonostoc muscorum. It holds 14 reactions and 14 genes.
The model file names no subsystems; reactions are grouped by the subsystem or pathway that their identifiers have in BiGG, VMH, KEGG or MetaCyc, so a group may be only a fragment of its pathway.

1. CDP-3,6-dideoxy-D-glucose 2-epimerase, EC 5.1.3.10
   CDPparatose <=> CDPtyvelose  (cytosol_0)
   Genes: fig|2692907.3.peg.3647

2. N-Acetyl-D-glucosamine-6-phosphate amidohydrolase, EC 3.5.1.25
   H2O + N-Acetyl-D-glucosamine 6-phosphate <=> Acetate + D-Glucosamine phosphate  (cytosol_0)
   Genes: fig|2692907.3.peg.3957

3. D glucosamine 6 phosphate aminohydrolase ketol isomerizing, EC 3.5.99.6
   H2O + D-Glucosamine phosphate => NH3 + D-fructose-6-phosphate  (cytosol_0)
   Genes: fig|2692907.3.peg.1504

4. D-Glucosamine 1-phosphate 1,6-phosphomutase, EC 5.4.2.10
   D-Glucosamine1-phosphate <=> D-Glucosamine phosphate  (cytosol_0)
   Genes: fig|2692907.3.peg.6749 or fig|2692907.3.peg.2463

5. UDP-6-sulfo-6-deoxyglucose sulfohydrolase, EC 3.13.1.1
   UDP-glucose + Sulfite <=> H2O + UDP-6-sulfoquinovose  (cytosol_0)
   Genes: fig|2692907.3.peg.6329

6. UDP-N-acetylmuramate:NADP+ oxidoreductase, EC 1.1.1.158, 1.3.1.98
   NADP + UDP-MurNAc <=> NADPH + H+ + UDP-N-acetylglucosamine enolpyruvate  (cytosol_0)
   Genes: fig|2692907.3.peg.3418

7. Phosphoenolpyruvate UDP N acetyl D glucosamine 1 carboxyvinyl transferase, EC 2.5.1.7
   UDP-N-acetylglucosamine + Phosphoenolpyruvate <=> Phosphate + UDP-N-acetylglucosamine enolpyruvate  (cytosol_0)
   Genes: fig|2692907.3.peg.428

8. Acetyl-CoA:D-glucosamine-1-phosphate N-acetyltransferase, EC 2.3.1.157
   Acetyl-CoA + D-Glucosamine1-phosphate => CoA + H+ + N-Acetyl-D-glucosamine1-phosphate  (cytosol_0)
   Genes: fig|2692907.3.peg.4636 and fig|2692907.3.peg.4636

9. UTP:N-acetyl-alpha-D-glucosamine-1-phosphate uridylyltransferase, EC 2.7.7.23
   UTP + N-Acetyl-D-glucosamine1-phosphate <=> PPi + UDP-N-acetylglucosamine  (cytosol_0)
   Genes: (fig|2692907.3.peg.4636 and fig|2692907.3.peg.4636) or fig|2692907.3.peg.5340

10. UDP-N-acetyl-D-glucosamine 2-epimerase, EC 3.2.1.183, 5.1.3.14
   H2O + UDP-N-acetylglucosamine => UDP + N-Acetyl-D-mannosamine  (cytosol_0)
   Genes: fig|2692907.3.peg.3647

11. N acetyl D glucosamine 2 epimerase, EC 2.7.1.59, 5.1.3.8
   N-Acetyl-D-glucosamine <=> N-Acetyl-D-mannosamine  (cytosol_0)
   Genes: fig|2692907.3.peg.7667

12. UDP-N-acetyl-D-glucosamine 4-epimerase, EC 5.1.3.2, 5.1.3.7
   UDP-N-acetylglucosamine <=> UDP-N-acetyl-D-galactosamine  (cytosol_0)
   Genes: fig|2692907.3.peg.3044 or fig|2692907.3.peg.3807 or fig|2692907.3.peg.5014

13. UDP-N-acetyl-D-glucosamine 2-epimerase, EC 5.1.3.14
   UDP-N-acetylglucosamine <=> UDP-N-acetyl-D-mannosamine  (cytosol_0)
   Genes: fig|2692907.3.peg.3647

14. N-Acetyl-D-glucosamine 1-phosphate 1,6-phosphomutase, EC 5.4.2.3
   N-Acetyl-D-glucosamine 6-phosphate => N-Acetyl-D-glucosamine1-phosphate  (cytosol_0)
   Genes: unknown gene

Genes: fig|2692907.3.peg.3647, fig|2692907.3.peg.3044, fig|2692907.3.peg.3807, fig|2692907.3.peg.5014, fig|2692907.3.peg.3957, fig|2692907.3.peg.1504, fig|2692907.3.peg.6329, fig|2692907.3.peg.3418, fig|2692907.3.peg.428, fig|2692907.3.peg.4636, fig|2692907.3.peg.7667, fig|2692907.3.peg.6749, fig|2692907.3.peg.2463, fig|2692907.3.peg.5340